Oxidative phosphorylation in Collybiopsis luxurians FD-317 M1

Class: Energy metabolism. Proteins placed by automatic annotation (unreviewed entries).

Other members. Genes: GYMLUDRAFT_195545 (A0A0D0CVY1)
